# Valine, leucine and isoleucine biosynthesis - Corynebacterium macginleyi
KEGG pathway cmf00290
Organism: Corynebacterium macginleyi (Prokaryotes > Bacteria > Actinomycetota > Corynebacterium)
The steps and any description are KEGG's general ones. This genome's genes are matched to them by orthology.
Class: Metabolism > Amino acid metabolism

Valine/isoleucine biosynthesis, pyruvate => valine / 2-oxobutanoate => isoleucine (module M00019, complete in this genome)
1) Pyruvate => (S)-2-Acetolactate. (S)-2-Acetolactate + CO2 <=> 2 Pyruvate (R00226, EC 2.2.1.6). Catalysed by acetolactate synthase I/II/III large subunit: GWO64_006985; acetolactate synthase I/III small subunit: ilvN (GWO64_006980).
2) (S)-2-Acetolactate <=> 3-Hydroxy-3-methyl-2-oxobutanoic acid (R05071, EC 1.1.1.86). Catalysed by ketol-acid reductoisomerase: ilvC (GWO64_006975).
3) 3-Hydroxy-3-methyl-2-oxobutanoic acid <=> (R)-2,3-Dihydroxy-3-methylbutanoate. (R)-2,3-Dihydroxy-3-methylbutanoate + NADP+ <=> 3-Hydroxy-3-methyl-2-oxobutanoic acid + NADPH + H+ (R04440, EC 1.1.1.86). Catalysed by ketol-acid reductoisomerase: ilvC.
* Alternative to steps 2-3: (S)-2-Acetolactate => (R)-2,3-Dihydroxy-3-methylbutanoate. (R)-2,3-Dihydroxy-3-methylbutanoate + NADP+ <=> (S)-2-Acetolactate + NADPH + H+ (R04439, EC 1.1.1.86). Catalysed by ketol-acid reductoisomerase: ilvC.
4) (R)-2,3-Dihydroxy-3-methylbutanoate => 3-Methyl-2-oxobutanoic acid. (R)-2,3-Dihydroxy-3-methylbutanoate <=> 3-Methyl-2-oxobutanoic acid + H2O (R04441, EC 4.2.1.9). Catalysed by dihydroxy-acid dehydratase: ilvD (GWO64_006995).
5) 3-Methyl-2-oxobutanoic acid => L-Valine. L-Valine + 2-Oxoglutarate <=> 3-Methyl-2-oxobutanoic acid + L-Glutamate (R01214, EC 2.6.1.42). Catalysed by branched-chain amino acid aminotransferase: GWO64_004070.
6) New starting compound: 2-Oxobutanoate => (S)-2-Aceto-2-hydroxybutanoate. Pyruvate + 2-Oxobutanoate <=> (S)-2-Aceto-2-hydroxybutanoate + CO2 (R08648, EC 2.2.1.6). Catalysed by acetolactate synthase I/II/III large subunit: GWO64_006985; acetolactate synthase I/III small subunit: ilvN.
7) (S)-2-Aceto-2-hydroxybutanoate <=> (R)-3-Hydroxy-3-methyl-2-oxopentanoate (R05069, EC 1.1.1.86). Catalysed by ketol-acid reductoisomerase: ilvC.
8) (R)-3-Hydroxy-3-methyl-2-oxopentanoate <=> (R)-2,3-Dihydroxy-3-methylpentanoate. (R)-2,3-Dihydroxy-3-methylpentanoate + NADP+ <=> (R)-3-Hydroxy-3-methyl-2-oxopentanoate + NADPH + H+ (R05068, EC 1.1.1.86). Catalysed by ketol-acid reductoisomerase: ilvC.
9) (R)-2,3-Dihydroxy-3-methylpentanoate => (S)-3-Methyl-2-oxopentanoic acid. (R)-2,3-Dihydroxy-3-methylpentanoate <=> (S)-3-Methyl-2-oxopentanoic acid + H2O (R05070, EC 4.2.1.9). Catalysed by dihydroxy-acid dehydratase: ilvD.
10) (S)-3-Methyl-2-oxopentanoic acid => L-Isoleucine. L-Isoleucine + 2-Oxoglutarate <=> (S)-3-Methyl-2-oxopentanoic acid + L-Glutamate (R02199, EC 2.6.1.42). Catalysed by branched-chain amino acid aminotransferase: GWO64_004070.

Leucine biosynthesis, 2-oxoisovalerate => 2-oxoisocaproate (module M00432, complete in this genome)
1) 3-Methyl-2-oxobutanoic acid + Acetyl-CoA => alpha-Isopropylmalate. alpha-Isopropylmalate + CoA <=> Acetyl-CoA + 3-Methyl-2-oxobutanoic acid + H2O (R01213, EC 2.3.3.13). Catalysed by 2-isopropylmalate synthase: leuA (GWO64_001010).
2) alpha-Isopropylmalate <=> (2R,3S)-3-Isopropylmalate. alpha-Isopropylmalate <=> 2-Isopropylmaleate + H2O (R03968, EC 4.2.1.33). Catalysed by 3-isopropylmalate/(R)-2-methylmalate dehydratase large subunit: leuC (GWO64_006830); 3-isopropylmalate/(R)-2-methylmalate dehydratase small subunit: leuD (GWO64_006825). Then: (2R,3S)-3-Isopropylmalate <=> 2-Isopropylmaleate + H2O (R04001, EC 4.2.1.33). Catalysed by 3-isopropylmalate/(R)-2-methylmalate dehydratase large subunit: leuC; 3-isopropylmalate/(R)-2-methylmalate dehydratase small subunit: leuD.
3) (2R,3S)-3-Isopropylmalate => 4-Methyl-2-oxopentanoate. (2R,3S)-3-Isopropylmalate + NAD+ <=> (2S)-2-Isopropyl-3-oxosuccinate + NADH + H+ (R04426, EC 1.1.1.85). Catalysed by 3-isopropylmalate dehydrogenase: GWO64_006950. Then: 4-Methyl-2-oxopentanoate + CO2 <=> (2S)-2-Isopropyl-3-oxosuccinate (R01652). Non-enzymatic.

Isoleucine biosynthesis, pyruvate => 2-oxobutanoate (module M00535, partly present)
1) Pyruvate => (R)-2-Methylmalate. Reaction R07399. No gene is listed for this step.
2) (R)-2-Methylmalate => 2-Methylmaleate. (R)-2-Methylmalate <=> 2-Methylmaleate + H2O (R03896, EC 4.2.1.35). Catalysed by 3-isopropylmalate/(R)-2-methylmalate dehydratase large subunit: leuC; 3-isopropylmalate/(R)-2-methylmalate dehydratase small subunit: leuD.
3) 2-Methylmaleate => D-erythro-3-Methylmalate. 2-Methylmaleate + H2O <=> D-erythro-3-Methylmalate (R03898, EC 4.2.1.35). Catalysed by 3-isopropylmalate/(R)-2-methylmalate dehydratase large subunit: leuC; 3-isopropylmalate/(R)-2-methylmalate dehydratase small subunit: leuD.
4) D-erythro-3-Methylmalate => 2-Oxobutanoate. 2-Oxobutanoate + CO2 + NADH + H+ <=> D-erythro-3-Methylmalate + NAD+ (R00994, EC 1.1.1.85). Catalysed by 3-isopropylmalate dehydrogenase: GWO64_006950.

Further reactions
* L-Threonine => 2-Oxobutanoate. L-Threonine <=> 2-Oxobutanoate + Ammonia (R00996, EC 4.3.1.19). Catalysed by threonine dehydratase: ilvA (GWO64_004430).
* 3-Methyl-2-oxobutanoic acid <=> L-Valine. L-Valine + Pyruvate <=> 3-Methyl-2-oxobutanoic acid + L-Alanine (R01215, EC 2.6.1.66). Catalysed by alanine-synthesizing transaminase: GWO64_011020.
* L-Leucine <=> 4-Methyl-2-oxopentanoate. L-Leucine + 2-Oxoglutarate <=> 4-Methyl-2-oxopentanoate + L-Glutamate (R01090, EC 2.6.1.42). Catalysed by branched-chain amino acid aminotransferase: GWO64_004070.

Modules complete in this genome
* Valine/isoleucine biosynthesis, pyruvate => valine / 2-oxobutanoate => isoleucine (M00019)
* Isoleucine biosynthesis, threonine => 2-oxobutanoate => isoleucine (M00570)
* Leucine biosynthesis, 2-oxoisovalerate => 2-oxoisocaproate (M00432)
